Oxidative phosphorylation in Halomonas elongata DSM 2581

Class: Energy metabolism. Proteins placed by automatic annotation (unreviewed entries).

Member: cytochrome-c oxidase (EC 7.1.1.9). Genes: ccoN (HELO_3536, E1V7I2), ctaD (HELO_2503, E1VCN2)
  4 Fe(II)-[cytochrome c] + O2 + 8 H(+)(in) = 4 Fe(III)-[cytochrome c] + 2 H2O + 4 H(+)(out) [RHEA:11436]
Other members. Genes: ccoP (HELO_3539, E1V7I5)
